Organism: Rattus norvegicus (translated from human by orthology)
Evidence: text mining, prediction, high-throughput screens or automatic expansion of pathway diagrams; not curated as such by hand

Text-mined or predicted regulation:
- Gli2 represses transcription of [this gene product] [TFactS, DoRothEA confidence D; PMID 14691458]
- Pgr induces transcription of [this gene product] [GEREDB, RegNetwork, TRED, DoRothEA confidence D; PMID 16645042]
- Sp1 (Transcription factor Sp1) induces transcription of [this gene product] [GEREDB; PMID 11336792]
- Transcription factors without a cited paper, each regulates transcription of [this gene product]: A0A8I5ZMQ8, Egr1, Fos, Foxa1, Foxp1, Gata2, Gata3, Hnf4a, Mitf, Prdm14, Tal1, Tfap2c, Tp53 [PAZAR, DoRothEA confidence D]; Esr1 [JASPAR, PAZAR, DoRothEA confidence C]; Ets1 [ARACNe-GTEx, PAZAR, DoRothEA confidence D]; Jun, Nfkb1 [RegNetwork, TRED, DoRothEA confidence D]; Runx1 [HOCOMOCO, JASPAR, PAZAR, DoRothEA confidence C]; Spi1 [ENCODE-distal, PAZAR, DoRothEA confidence D]

Target: Itga6
Identifier: A0A8I6AJE9